# Photosynthesis > photophosphorylation > cytochrome b6/f complex > assembly > CCS cytochrome f/c6 maturation system (system II) > assembly factor (Ccs5/CcdA)

Organism: Eucalyptus grandis
Source: MapMan bin assignment (PLAZA 5.0)

Genes assigned to this bin (1):
- LOC104450161 (cytochrome c-type biogenesis ccda-like chloroplastic protein)

Identifier: 1.1.2.9.2.3
Parent bin: Photosynthesis > photophosphorylation > cytochrome b6/f complex > assembly > CCS cytochrome f/c6 maturation system (system II)
